1,6-anhydro-N-acetylmuramate degradation in Paraburkholderia fynbosensis

Class: Amino-sugar metabolism. Proteins placed by automatic annotation (unreviewed entries).

Member: anhydro-N-acetylmuramic acid kinase (EC 2.7.1.170). Genes: anmK (LMG27177_00728, A0A6J5FJ00)
  1,6-anhydro-N-acetyl-beta-muramate + ATP + H2O = N-acetyl-D-muramate 6-phosphate + ADP + H(+) [RHEA:24952]
